Biosynthesis of various plant secondary metabolites - Mycolicibacterium psychrotolerans
KEGG pathway mpsc00999
Organism: Mycolicibacterium psychrotolerans (Prokaryotes > Bacteria > Actinomycetota > Mycolicibacterium)
Genes are placed on KEGG's reference pathway by orthology. The organism may not use every step.
Class: Metabolism > Biosynthesis of other secondary metabolites

## Reactions
* L-Methionine => S-Adenosyl-L-methionine. Orthophosphate + Diphosphate + S-Adenosyl-L-methionine <=> ATP + L-Methionine + H2O (R00177, EC 2.5.1.6). Catalysed by S-adenosylmethionine synthetase: metK (MPSYJ_40080).
* cis-beta-D-Glucosyl-2-hydroxycinnamate => cis-2-Hydroxycinnamate. cis-beta-D-Glucosyl-2-hydroxycinnamate + H2O <=> cis-2-Hydroxycinnamate + D-Glucose (R04998, EC 3.2.1.21). Catalysed by beta-glucosidase: MPSYJ_05980.
